RNA processing > pre-mRNA splicing > spliceosome-associated non-snRNP MOS4-associated complex (MAC) > core components > component PRL1/MAC2
Oryza sativa Kitaake, MapMan bin assignment (PLAZA 5.0)

Identifier: 16.2.5.1.3
Parent bin: RNA processing > pre-mRNA splicing > spliceosome-associated non-snRNP MOS4-associated complex (MAC) > core components

Genes assigned to this bin (1):
- OsKitaake03g171600
